# Pinene, camphor and geraniol degradation - Pseudobdellovibrio exovorus
KEGG pathway bex00907
Organism: Pseudobdellovibrio exovorus (Prokaryotes > Bacteria > Bdellovibrionota > Pseudobdellovibrio)
Derived from the reference map by orthology, which does not show that the pathway is active here.
Only part of this genome's gene assignments is listed here.
Class: Metabolism > Metabolism of terpenoids and polyketides

Reactions:
3-Hydroxy-3-(4-methylpent-3-en-1-yl)glutaryl-CoA => 7-Methyl-3-oxo-6-octenoyl-CoA. 3-Hydroxy-3-(4-methylpent-3-en-1-yl)glutaryl-CoA <=> 7-Methyl-3-oxo-6-octenoyl-CoA + Acetate (R08090, EC 4.1.3.4). Catalysed by hydroxymethylglutaryl-CoA lyase: A11Q_2270.
7-Methyl-3-oxo-6-octenoyl-CoA => 5-Methylhex-4-enoyl-CoA. 7-Methyl-3-oxo-6-octenoyl-CoA + CoA <=> 5-Methylhex-4-enoyl-CoA + Acetyl-CoA (R08091, EC 2.3.1.16). Catalysed by acetyl-CoA acyltransferase: A11Q_1083.
(2E)-5-Methylhexa-2,4-dienoyl-CoA => 3-Hydroxy-5-methylhex-4-enoyl-CoA. (2E)-5-Methylhexa-2,4-dienoyl-CoA + H2O <=> 3-Hydroxy-5-methylhex-4-enoyl-CoA (R08093, EC 4.2.1.17). Catalysed by 3-hydroxyacyl-CoA dehydrogenase / enoyl-CoA hydratase / 3-hydroxybutyryl-CoA epimerase: A11Q_1084.
3-Hydroxy-5-methylhex-4-enoyl-CoA => 5-Methyl-3-oxo-4-hexenoyl-CoA. 3-Hydroxy-5-methylhex-4-enoyl-CoA + NAD+ <=> 5-Methyl-3-oxo-4-hexenoyl-CoA + NADH + H+ (R08094, EC 1.1.1.35). Catalysed by 3-hydroxyacyl-CoA dehydrogenase / enoyl-CoA hydratase / 3-hydroxybutyryl-CoA epimerase: A11Q_1084.
5-Methyl-3-oxo-4-hexenoyl-CoA => 3-Methylcrotonyl-CoA. 5-Methyl-3-oxo-4-hexenoyl-CoA + CoA <=> 3-Methylcrotonyl-CoA + Acetyl-CoA (R08095, EC 2.3.1.16). Catalysed by acetyl-CoA acyltransferase: A11Q_1083.
cis-2-Methyl-5-isopropylhexa-2,5-dienoyl-CoA => 3-Hydroxy-2,6-dimethyl-5-methylene-heptanoyl-CoA. cis-2-Methyl-5-isopropylhexa-2,5-dienoyl-CoA + H2O <=> 3-Hydroxy-2,6-dimethyl-5-methylene-heptanoyl-CoA (R06411, EC 4.2.1.17). Catalysed by 3-hydroxyacyl-CoA dehydrogenase / enoyl-CoA hydratase / 3-hydroxybutyryl-CoA epimerase: A11Q_1084.
trans-2-Methyl-5-isopropylhexa-2,5-dienoyl-CoA => 3-Hydroxy-2,6-dimethyl-5-methylene-heptanoyl-CoA. trans-2-Methyl-5-isopropylhexa-2,5-dienoyl-CoA + H2O <=> 3-Hydroxy-2,6-dimethyl-5-methylene-heptanoyl-CoA (R06412, EC 4.2.1.17). Catalysed by 3-hydroxyacyl-CoA dehydrogenase / enoyl-CoA hydratase / 3-hydroxybutyryl-CoA epimerase: A11Q_1084.
